Archaeosine-tRNA biosynthesis in Halobaculum gomorrense

Class: tRNA modification. Proteins placed by automatic annotation (unreviewed entries).

Member: tRNA-guanine(15) transglycosylase (EC 2.4.2.48). Genes: tgtA (SAMN05443636_0901, A0A1M5M6G5)
  guanosine(15) in tRNA + 7-cyano-7-carbaguanine = 7-cyano-7-carbaguanosine(15) in tRNA + guanine [RHEA:43164]
Other members. Genes: SAMN05443636_0902 (A0A1M5M801)
